One subsystem of Ppolonicum (Penicillium-GEMs), a genome-scale metabolic model of Penicillium polonicum: 3 reactions and 3 genes.
The model file names no subsystems; reactions are grouped by the subsystem or pathway that their identifiers have in BiGG, VMH, KEGG or MetaCyc, so a group may be only a fragment of its pathway.

1. no name ENZRXN-17283
   UDP-alpha-D-galactose => UDP-alpha-D-galactofuranose  (CCO-CYTOSOL)
   Genes: PENSP4T00000009912

2. no name ENZRXN-18864
   beta-D-fructofuranose 6-phosphate + L-glutamine <=> L-glutamate + D-glucosamine 6-phosphate  (CCO-CYTOSOL)
   Genes: PENSP4T00000010307

3. no name ENZRXNT9-2226
   UTP + H+ + N-acetyl-alpha-D-glucosamine 1-phosphate => diphosphate + UDP-N-acetyl-alpha-D-glucosamine  (CCO-CYTOSOL)
   Genes: PENSP4T00000008221

Subsystem: O-antigen building blocks biosynthesis (E. coli)